Adenosylcobalamin biosynthesis in Candidatus Rhodobacter oscarellae

Class: Cofactor biosynthesis. Proteins placed by automatic annotation (unreviewed entries).

Sub-pathway: cob(II)yrinate a,c-diamide from precorrin-2 (aerobic route)
Step 9 of 10: hydrogenobyrinic acid a,c-diamide synthase (glutamine-hydrolyzing) (EC 6.3.5.9). Genes: cobB (AIOL_002486, A0A0J9E3Y8)
  hydrogenobyrinate + 2 L-glutamine + 2 ATP + 2 H2O = hydrogenobyrinate a,c-diamide + 2 L-glutamate + 2 ADP + 2 phosphate + 2 H(+) [RHEA:12544]

Sub-pathway: cob(II)yrinate a,c-diamide from sirohydrochlorin (anaerobic route)
Step 6 of 10: cobalt-precorrin-5B (C(1))-methyltransferase (EC 2.1.1.195). Genes: cbiD (AIOL_002484, A0A0J9E6S8)
  Co-precorrin-5B + S-adenosyl-L-methionine = Co-precorrin-6A + S-adenosyl-L-homocysteine [RHEA:26285]

Sub-pathway: adenosylcobalamin from cob(II)yrinate a,c-diamide
Step 2 of 7: corrinoid adenosyltransferase (EC 2.5.1.17). Genes: AIOL_000550 (A0A0J9ECA8)
  2 cob(II)yrinate a,c diamide + reduced [electron-transfer flavoprotein] + 2 ATP = 2 adenosylcob(III)yrinate a,c-diamide + 2 triphosphate + oxidized [electron-transfer flavoprotein] + 3 H(+) [RHEA:11528]
  2 cob(II)alamin + reduced [electron-transfer flavoprotein] + 2 ATP = 2 adenosylcob(III)alamin + 2 triphosphate + oxidized [electron-transfer flavoprotein] + 3 H(+) [RHEA:28671]
Step 2 of 7: corrinoid adenosyltransferase (EC 2.5.1.17). Genes: AIOL_004268 (A0A0J9E916)
  2 cob(II)alamin + reduced [electron-transfer flavoprotein] + 2 ATP = 2 adenosylcob(III)alamin + 2 triphosphate + oxidized [electron-transfer flavoprotein] + 3 H(+) [RHEA:28671]
  2 cob(II)yrinate a,c diamide + reduced [electron-transfer flavoprotein] + 2 ATP = 2 adenosylcob(III)yrinate a,c-diamide + 2 triphosphate + oxidized [electron-transfer flavoprotein] + 3 H(+) [RHEA:11528]
Step 5 of 7: adenosylcobinamide-phosphate guanylyltransferase (EC 2.7.7.62); adenosylcobinamide kinase (EC 2.7.1.156). Genes: AIOL_002942 (A0A0J9E885)
  adenosylcob(III)inamide phosphate + GTP + H(+) = adenosylcob(III)inamide-GDP + diphosphate [RHEA:22712]
  adenosylcob(III)inamide + GTP = adenosylcob(III)inamide phosphate + GDP + H(+) [RHEA:15765]
  adenosylcob(III)inamide + ATP = adenosylcob(III)inamide phosphate + ADP + H(+) [RHEA:15769]
Step 7 of 7: adenosylcobinamide-GDP ribazoletransferase (EC 2.7.8.26). Genes: cobS (AIOL_003032, A0A0J9E5P9)
  alpha-ribazole 5'-phosphate + adenosylcob(III)inamide-GDP = adenosylcob(III)alamin 5'-phosphate + GMP + H(+) [RHEA:23560]
  alpha-ribazole + adenosylcob(III)inamide-GDP = adenosylcob(III)alamin + GMP + H(+) [RHEA:16049]

Not placed at a step:
Other members. Genes: AIOL_004256 (A0A0J9E903), AIOL_004252 (A0A0J9E9G4), AIOL_004257 (A0A0J9E9H1), AIOL_004255 (A0A0J9EC54), cobD (AIOL_000716, A0A0J9EFU1), AIOL_002483 (A0A0J9GVB8), cobQ (AIOL_003417, A0A0J9GY93), AIOL_004254 (A0A0J9H0L1)
